UDP-N-acetyl-alpha-D-glucosamine biosynthesis in Larimichthys crocea

Class: Nucleotide-sugar biosynthesis. Proteins placed by automatic annotation (unreviewed entries).

Sub-pathway: N-acetyl-alpha-D-glucosamine 1-phosphate from alpha-D-glucosamine 6-phosphate (route I)
Step 1 of 2: glucosamine-phosphate N-acetyltransferase (EC 2.3.1.4). Genes: D5F01_LYC03891 (A0A6G0J0I1)
  D-glucosamine 6-phosphate + acetyl-CoA = N-acetyl-D-glucosamine 6-phosphate + CoA + H(+) [RHEA:10292]
Step 2 of 2: phosphoacetylglucosamine mutase (EC 5.4.2.3). Genes: D5F01_LYC14919 (A0A6G0I6W2)
  N-acetyl-alpha-D-glucosamine 1-phosphate = N-acetyl-D-glucosamine 6-phosphate [RHEA:23804]

Sub-pathway: alpha-D-glucosamine 6-phosphate from D-fructose 6-phosphate
Step 1 of 1: glutamine--fructose-6-phosphate transaminase (isomerizing) (EC 2.6.1.16). Genes: D5F01_LYC15698 (A0A6G0I3B4), D5F01_LYC09773 (A0A6G0IM03)
  D-fructose 6-phosphate + L-glutamine = D-glucosamine 6-phosphate + L-glutamate [RHEA:13237]
